L-histidine biosynthesis in Grosmannia clavigera kw1407

Class: Amino-acid biosynthesis. Proteins placed by automatic annotation (unreviewed entries).

Sub-pathway: L-histidine from 5-phospho-alpha-D-ribose 1-diphosphate
Step 1 of 9: ATP phosphoribosyltransferase (EC 2.4.2.17). Genes: CMQ_6205 (F0XLI9)
  1-(5-phospho-beta-D-ribosyl)-ATP + diphosphate = 5-phospho-alpha-D-ribose 1-diphosphate + ATP [RHEA:18473]
Step 3 of 9: phosphoribosyl-AMP cyclohydrolase (EC 3.5.4.19); phosphoribosyl-ATP diphosphatase (EC 3.6.1.31); histidinol dehydrogenase (EC 1.1.1.23). Genes: CMQ_1750 (F0XDG6)
  1-(5-phospho-beta-D-ribosyl)-5'-AMP + H2O = 1-(5-phospho-beta-D-ribosyl)-5-[(5-phospho-beta-D-ribosylamino)methylideneamino]imidazole-4-carboxamide [RHEA:20049]
  1-(5-phospho-beta-D-ribosyl)-ATP + H2O = 1-(5-phospho-beta-D-ribosyl)-5'-AMP + diphosphate + H(+) [RHEA:22828]
  L-histidinol + 2 NAD(+) + H2O = L-histidine + 2 NADH + 3 H(+) [RHEA:20641]
Step 4 of 9: 1-(5-phosphoribosyl)-5-[(5-phosphoribosylamino)methylideneamino]imidazole-4-carboxamide isomerase (EC 5.3.1.16). Genes: CMQ_7154 (F0XPK8)
  1-(5-phospho-beta-D-ribosyl)-5-[(5-phospho-beta-D-ribosylamino)methylideneamino]imidazole-4-carboxamide = 5-[(5-phospho-1-deoxy-D-ribulos-1-ylimino)methylamino]-1-(5-phospho-beta-D-ribosyl)imidazole-4-carboxamide [RHEA:15469]
Step 5 of 9: imidazole glycerol-phosphate synthase (EC 4.3.2.10); glutaminase (EC 3.5.1.2). Genes: CMQ_2393 (F0XJQ7)
  5-[(5-phospho-1-deoxy-D-ribulos-1-ylimino)methylamino]-1-(5-phospho-beta-D-ribosyl)imidazole-4-carboxamide + L-glutamine = D-erythro-1-(imidazol-4-yl)glycerol 3-phosphate + 5-amino-1-(5-phospho-beta-D-ribosyl)imidazole-4-carboxamide + L-glutamate + H(+) [RHEA:24793]
  L-glutamine + H2O = L-glutamate + NH4(+) [RHEA:15889]
Step 6 of 9: imidazoleglycerol-phosphate dehydratase (EC 4.2.1.19). Genes: CMQ_4036 (F0X8U2)
  D-erythro-1-(imidazol-4-yl)glycerol 3-phosphate = 3-(imidazol-4-yl)-2-oxopropyl phosphate + H2O [RHEA:11040]
Step 8 of 9: histidinol-phosphatase (EC 3.1.3.15). Genes: CMQ_3688 (F0X8N0)
  L-histidinol phosphate + H2O = L-histidinol + phosphate [RHEA:14465]
Step 9 of 9: histidinol dehydrogenase (EC 1.1.1.23). Genes: CMQ_453 (F0XEC5)
  L-histidinol + 2 NAD(+) + H2O = L-histidine + 2 NADH + 3 H(+) [RHEA:20641]
